One subsystem of AGORA2 Paenibacillus ihuae GD6, a genome-scale metabolic model of Paenibacillus ihuae GD6, version 2.01: 12 reactions and 20 genes.
Reactions are grouped by the subsystem they have in other AGORA2 strains.

- 5-amino-1-(5-phospho-D-ribosyl)imidazole-4-carboxylate + H+ -> 5-amino-1-(5-phospho-D-ribosyl)imidazole + CO2 in the cytoplasm. 5aizc decarboxylase (EC 4.1.1.21), encoded by (AQR02_RS28720 and AQR02_RS28725) or AQR02_RS28725 or AQR02_RS28720.
- Adenosine + H2O + H+ -> Inosine + Ammonium in the cytoplasm. Adenosine Deaminase (EC 3.5.4.4), encoded by AQR02_RS15205.
- Inosine + phosphate <-> Hypoxanthine + alpha-D-Ribose 1-phosphate in the cytoplasm. Purine-Nucleoside Phosphorylase (Inosine) (EC 2.4.2.1, 2.4.2.15), encoded by AQR02_RS06130 or AQR02_RS16770 or AQR02_RS16765 or AQR02_RS19265.
- Deoxyinosine + phosphate <-> 2-Deoxy-D-ribose 1-phosphate + Hypoxanthine in the cytoplasm. Purine-Nucleoside Phosphorylase (Deoxyinosine) (EC 2.4.2.1, 2.4.2.4), encoded by AQR02_RS19265 or AQR02_RS16765 or AQR02_RS16770 or AQR02_RS06130.
- 2-deoxyadenosine + phosphate <-> 2-Deoxy-D-ribose 1-phosphate + Adenine in the cytoplasm. Purine-Nucleoside Phosphorylase (Deoxyadenosine) (EC 2.4.2.1), encoded by AQR02_RS16765 or AQR02_RS19265 or AQR02_RS06130 or AQR02_RS16770.
- Deoxyguanosine + phosphate <-> 2-Deoxy-D-ribose 1-phosphate + Guanine in the cytoplasm. Purine-Nucleoside Phosphorylase (Deoxyguanosine) (EC 2.4.2.1, 2.4.2.4), encoded by AQR02_RS19265 or AQR02_RS16765 or AQR02_RS16770 or AQR02_RS06130.
- Guanine + H2O + H+ -> Ammonium + Xanthine in the cytoplasm. Guanine Deaminase (EC 3.5.4.3), encoded by AQR02_RS22065.
- 5-Phospho-alpha-D-ribose 1-diphosphate + Xanthine -> Diphosphate + Xanthosine 5-phosphate in the cytoplasm. xanthine phosphoribosyltransferase (EC 2.4.2.22, 2.4.2.8), encoded by AQR02_RS22880 or AQR02_RS30420 or AQR02_RS07515 or AQR02_RS24985 or AQR02_RS21435.
- Guanosine + phosphate <-> Guanine + alpha-D-Ribose 1-phosphate in the cytoplasm. Purine-Nucleoside Phosphorylase (Guanosine) (EC 2.4.2.1, 2.4.2.15), encoded by AQR02_RS19265 or AQR02_RS16765 or AQR02_RS16770 or AQR02_RS06130.
- Adenosine + H2O -> Adenine + D-ribose in the cytoplasm. adenosine hydrolase (EC 3.2.2.8), encoded by AQR02_RS06955 or AQR02_RS00170.
- Allantoin + H2O -> allantoate + H+ in the cytoplasm. allantoinase (EC 3.5.2.5), encoded by AQR02_RS29820 or AQR02_RS03350 or AQR02_RS02285.
- H2O + IMP -> Inosine + phosphate in the cytoplasm. 5-Nucleotidase (IMP) (EC 3.1.3.5, 3.1.3.99), encoded by AQR02_RS25200 or AQR02_RS11705.

Genes: AQR02_RS28720, AQR02_RS28725, AQR02_RS15205, AQR02_RS06955, AQR02_RS00170, AQR02_RS29820, AQR02_RS03350, AQR02_RS02285, AQR02_RS22065, AQR02_RS25200, AQR02_RS11705, AQR02_RS16765, AQR02_RS19265, AQR02_RS06130, AQR02_RS16770, AQR02_RS22880, AQR02_RS30420, AQR02_RS07515, AQR02_RS24985, AQR02_RS21435

Subsystem: Purine catabolism